TRNA-queuosine biosynthesis in Paenibacillus baekrokdamisoli

Class: tRNA modification. Proteins placed by automatic annotation (unreviewed entries).

Member: preQ1 synthase (EC 1.7.1.13). Genes: queF (Back11_48200, A0A3G9J528)
  7-aminomethyl-7-carbaguanine + 2 NADP(+) = 7-cyano-7-carbaguanine + 2 NADPH + 3 H(+) [RHEA:13409]
Member: tRNA-guanosine(34) preQ1 transglycosylase (EC 2.4.2.29). Genes: tgt (Back11_06260, A0A3G9J065)
  7-aminomethyl-7-carbaguanine + guanosine(34) in tRNA = 7-aminomethyl-7-carbaguanosine(34) in tRNA + guanine [RHEA:24104]
Member: S-adenosylmethionine:tRNA ribosyltransferase-isomerase (EC 2.4.99.17). Genes: queA (Back11_06250, A0A3G9IK50)
  7-aminomethyl-7-carbaguanosine(34) in tRNA + S-adenosyl-L-methionine = epoxyqueuosine(34) in tRNA + adenine + L-methionine + 2 H(+) [RHEA:32155]
